Organism: Cardamine hirsuta
Source: MapMan bin assignment (PLAZA 5.0)

Genes assigned to this bin (3):
- CARHR135620
- CARHR135680
- CARHR166490

MapMan bin: Protein biosynthesis > ribosome biogenesis > small ribosomal subunit (SSU) > SSU proteome > component RPS26
Identifier: 17.1.3.1.27
Parent bin: Protein biosynthesis > ribosome biogenesis > small ribosomal subunit (SSU) > SSU proteome
